Leukotriene metabolic pathway
Organism: Mus musculus. WikiPathways WP5171.
This pathway was inferred from Homo sapiens pathway WP5171.gpml (WP5171_r125324) with a 86.0% conversion rate.
Classified as: cerebral infarction; leukotriene metabolic pathway; leukotriene C4 synthase deficiency pathway; autosomal dominant nonsyndromic deafness; cerebrovascular disease; gamma-glutamyl transpeptidase deficiency; glutathionuria disease pathway; brain ischemia

This pathway shows an overview of leukotrienes biosynthesis and metabolism. Leukotrienes are a group of biologically active lipid mediators who are derived pre-dominantly from arachidonic acid via the 5-lipoxygenase pathways. This pathway follow two routes, one include cysteinyl leukotrienes (LTC4, LTD4 and LTE4), the second starting at LTB4. 

This pathway is linked to five disorders, out of which three are caused by hereditary primary defects in one enzyme also know as Inherited Metabolic Disorders or IMDs/IEMs (disorders depicted in pink). The clinical presentation of LTC4 synthase deficiency includes muscular hypotonia, psychomotor retardation, microcephaly and failure to thrive. The other two defects, gamma-glutamyl transpeptidase deficiency (GGT1 protein, also know as Glutathionuria) and membrane-bound dipeptidase deficiency (DPEP1 protein, responsible for a wide range of dipeptides hydrolytic reactions), have been studied to a lesser degree. Two additional disorders can be linked to this pathway: an increased risk of ischemic stroke is linked to the 5-LOAP protein (PMID:15640973 and 14770184) and deafness (ABCC1 autosomical dominant disorder, found in one family, severe hearing loss as adult, the relationship between the phenotype and gene is provisional).

This pathway was inspired by Chapter 38 of the book of Blau (ISBN 3642403360 (978-3642403361)).

Interactions (the order is not curated; it follows the arrows of the diagram):
1. Arachidonic acid -> [Eicosanoid metabolism via cytochrome P450 monooxygenases pathway]
2. Arachidonic acid -> [Arachidonate epoxygenase / epoxide hydrolase]
3. Arachidonic acid => 5-HPETE (catalysed by Alox5ap, Alox5; Rhea 17486; PMID 24282679, 24893149, 3006030, 31664810, 8615788, 8631361)
4. 5-HPETE => LTA4 (catalysed by Alox5; Rhea 17962; PMID 24282679, 24893149, 3006030, 8631361)
5. LTA4 => LTB4 (catalysed by Lta4h; Rhea 22325; PMID 1897988, 23504711, 2995393, 15078870)
6. LTA4 => LTC4 (also taking part, side not shown in the drawing: Glutathione; catalysed by LTC4S; linked disease: LTC4 synthase deficiency; Rhea 17619; PMID 27791009, 7937884, 9554994)
7. LTB4 => 12-Oxo-LTB4 (catalysed by Ptgr1; Rhea 50609; Found in reactome reaction: arachidonic acid metabolism; PMID 25619643)
8. LTB4 => 20-hydroxy-LTB4 (catalysed by Cyp4f18; Rhea 22177; PMID 10833273, 15364545, 17341693, 8026587, 9539102, 9675028, 9799565)
9. 20-hydroxy-LTB4 => 20-oxo-LTB4 (catalysed by Cyp4f18; Rhea 48669; PMID 9675028)
10. 20-oxo-LTB4 => 20-COOH-LTB4 (catalysed by Cyp4f18; Rhea 48673; looks firs like a conversion from hydroxy to oxo (RHEA:48668) and then from oxo to carboxy (RHEA:48672); PMID 9675028)
11. 20-COOH-LTB4 => 18-COOH-LTB4 (Reactome R-HSA-2161790.2; found in reactome pathway: arachidonic acid metabolism; PMID 12709426, 9862787)
12. 18-COOH-LTB4 => 16-carboxy-LTB4
13. 16-carboxy-LTB4 -> (C2)-COOH-LTB
14. LTC4 -> LTC4 (catalysed by Abcc1; Reactome R-HSA-266070.1; Transport activity of ABCC1; PMID 10064732, 2753893)
15. LTC4 => LTD4 (catalysed by Ggt1; linked disease: Glutathionuria; Rhea 31564; PMID 21447318)
16. LTC4 => LTD4 (catalysed by Ggt5; Rhea 31564; PMID 21447318)
17. LTD4 => LTE4 (catalysed by Dpep1; linked disease: Cysteinylglycinase deficiency; Rhea 48616; DPEP1 is in the undefined reaction direction in RHEA:48616, but not from left-to-right; Reactome Id does say conversion to LTE4 ID:R-HSA-266012.3; PMID 2768222, 3563417, 6293969)
18. LTD4 => LTE4 (catalysed by Dpep2; Rhea 48617; PMID 2768222, 3563417, 6293969)
19. LTE4 => N-acetyl-LTE4 (did not find Rhea. therefore the line is wide so i would not forget; Lit. ref: 2174886 [PMID])
20. LTE4 => 20-hydroxy-LTE4 (catalysed by leukotriene-E4 20-monooxygenase; Rhea 24121; No human literature, only found in rats)
21. LTE4 => 20-carboxy-LTE4 (According to PMID: 2174886, LTE4 is converted to 20-COOH-LTE4 in one direction, omega-oxidation (no specific enzyme mentioned))
22. 20-hydroxy-LTE4 => 20-carboxy-LTE4
23. 20-carboxy-LTE4 => 18-carboxy-LTE4 (According to PMID: 2174886, this is a beta-oxidation (no specific protein mentioned))
24. 18-carboxy-LTE4 => 16-carboxy-LTE4
25. 18-carboxy-LTE4 => 16-COOH-tetranor-LTE3 (catalysed by Decr2, Decr1; According to PMID:17623009 and PMID:2174886 , this conversion is creating a product called 16-COOH-LTE3 (aka 16-COOH-tetranor-LTE3); PMID 17623009, 2174886)
26. 16-carboxy-LTE4 -> (C2)-COOH-LTE
27. 16-COOH-tetranor-LTE3 => 14-COOH-hexanor-LTE4 (PMID:17623009, beta-oxidation; PMID 17623009)
28. Alox5ap -> Ischemic Stroke (dashed line)
29. Abcc1 -> Deafness (dashed line)
30. Cysteinylglycinase deficiency -> [Gamma-glutamyl cycle] (dashed line)
31. Dpep1 -> [Gamma-glutamyl cycle] (dashed line)

Genes and proteins (13): Decr2, Lta4h, Ptgr1, Ggt5, Abcc1, Cyp4f18, Alox5ap, Alox5, Ltc4s, Dpep1, Ggt1, Dpep2, Decr1

Metabolites: 12-Oxo-LTB4, 16-COOH-tetranor-LTE3, 20-hydroxy-LTE4, LTA4, (C2)-COOH-LTE, LTC4, LTE4, 20-carboxy-LTE4, 20-hydroxy-LTB4, Glutathione, Arachidonic acid, 16-carboxy-LTB4, N-acetyl-LTE4, LTD4, 20-COOH-LTB4, 18-carboxy-LTE4, 20-oxo-LTB4, (C2)-COOH-LTB, 5-HPETE, 18-COOH-LTB4, 16-carboxy-LTE4, LTB4, 14-COOH-hexanor-LTE4

Linked pathways: Eicosanoid metabolism via cytochrome P450 monooxygenases pathway; Arachidonate epoxygenase / epoxide hydrolase; Gamma-glutamyl cycle
Diagram labels: Legend; Disease; Metabolite; Protein; Other wikipathways
Notes on components:
- Decr2: PMID: 2174886; localization info not provided
- 12-Oxo-LTB4: Found in reactome reaction: arachidonic acid metabolism
- 16-COOH-tetranor-LTE3: Structure from PMID:17623009 is exact match with CHEBI:74014, aka 16-carboxy-17,18,19,20-tetranor-leukotriene E3
- LTE4: PMID: 2174886
- 20-carboxy-LTE4: PMID: 2174886
- 16-carboxy-LTB4: According to Fig.8 from PMID:21526749, might also be called 16-COOH-tetranor-LTB3
- N-acetyl-LTE4: PMID: 2174886
- Ptgr1: Found in reactome reaction: arachidonic acid metabolism
- 20-COOH-LTB4: CHEBI id lead to20-hydroxy-20-oxoleukotriene but according to Rhea is the same as 20-carboxy-LTB4
- 20-COOH-LTB4: has both CHEBI: 27562 and 90722 who are very similair and only differ in charge. no charge mentioned in Blau therefero 27562 is chosen
- 18-carboxy-LTE4: aka 18-COOH-LTE4,PMID: 2174886. Structural depiction in PMID:2174886 is exact match with 18-carboxy-19,20-dinor-leukotriene E4 (CHEBI:74017)
- Ggt5: GGT5 or GGTLA1
- Ggt5: Founde by rhea reaction and than the uniprot search
- Abcc1: Found in reactome reaction: arachidonic acid metabolism
- Cyp4f18: CYP4F3 or LTB4H
- Alox5ap: 5-LOAP: 5-lipoxygenase-activating protein found as ALOX5AP
- Alox5: 5-LO: 5-LO 5-lipoxygenase
- Alox5: Found as gene ALOX5
- 20-oxo-LTB4: looks firs like a conversion from hydroxy to oxo (RHEA:48668) and then from oxo to carboxy (RHEA:48672)
- 20-oxo-LTB4: found by RHE reactions described above
- 5-HPETE: 5-HPETE: 5-Hydroperoxyeicosatetraenoic acid
- LTC4S: LTC4S: LTC4 synthase
- Alox5: 5-LO: 5-lipoxygenase
- leukotriene-E4 20-monooxygenase: Found on Rhea in the cross-references section in MetaCyc that leukotriene-E4 20-monooxygenase is involved in this reaction https://biocyc.org/META/NEW-IMAGE?type=REACTION&object=LEUKOTRIENE-E4-20-MONOOXYGENASE-RXN
- leukotriene-E4 20-monooxygenase: BRENDA site: https://www.brenda-enzymes.org/enzyme.php?ecno=1.14.13.34#SYSTEMATIC%20NAME
- leukotriene-E4 20-monooxygenase: PMID: 2174886 N-acyetyl transferase
- 18-COOH-LTB4: Found in reactome reaction: arachidonic acid metabolism
- 18-COOH-LTB4: Full name: 18-hydroxy-18-oxo-dinorleukotriene B4
- Dpep1: DPEP1: membrane-bound dipeptidase
- 16-carboxy-LTE4: Could potentially be CHEBI:74016
- Ggt1: GGT1: Gamma-glutamyl transpeptidase
- Dpep2: Full name: Dipeptidase 1
- Dpep2: Found in RHEA reaction with uniprot
- Decr1: PMID: 2174886; localization info not provided
- 14-COOH-hexanor-LTE4: Structure from PMID:17623009 is exact match with CHEBI:74019, aka 14-carboxy-15,16,17,18,19,20-hexanor-leukotriene E3
References:
- Kikuta Y et al. (1998) Human leukotriene B4 omega-hydroxylase (CYP4F3) gene: molecular cloning and chromosomal localization. DNA Cell Biol. PMID 9539102
- Wheelan P et al. (1999) Metabolic transformations of leukotriene B4 in primary cultures of human hepatocytes. J Pharmacol Exp Ther. PMID 9862787
- Rudberg PC et al. (2004) Leukotriene A4 hydrolase: identification of a common carboxylate recognition site for the epoxide hydrolase and aminopeptidase substrates. J Biol Chem. PMID 15078870
- Raulf M et al. (1987) Release and functional characterization of the leukotriene D4-metabolizing enzyme (dipeptidase) from human polymorphonuclear leucocytes. Scand J Immunol. PMID 3563417
- Ivanov I et al. (2019) Mutations of Triad Determinants Changes the Substrate Alignment at the Catalytic Center of Human ALOX5. ACS Chem Biol. PMID 31664810
- Rouzer CA et al. (1986) Single protein from human leukocytes possesses 5-lipoxygenase and leukotriene A4 synthase activities. Proc Natl Acad Sci U S A. PMID 3006030
- Stec DE et al. (2007) Functional polymorphism in human CYP4F2 decreases 20-HETE production. Physiol Genomics. PMID 17341693
- Smyrniotis CJ et al. (2014) ATP allosterically activates the human 5-lipoxygenase molecular mechanism of arachidonic acid and 5(S)-hydroperoxy-6(E),8(Z),11(Z),14(Z)-eicosatetraenoic acid. Biochemistry. PMID 24893149
- Kikuta Y et al. (2000) Characterization of human liver leukotriene B(4) omega-hydroxylase P450 (CYP4F2). J Biochem. PMID 10833273
- Lam BK et al. (1989) The identification of a distinct export step following the biosynthesis of leukotriene C4 by human eosinophils. J Biol Chem. PMID 2753893
- McGee J et al. (1985) Enzymatic hydration of leukotriene A4. Purification and characterization of a novel epoxide hydrolase from human erythrocytes. J Biol Chem. PMID 2995393
- Kikuta Y et al. (1998) Purification and characterization of recombinant human neutrophil leukotriene B4 omega-hydroxylase (cytochrome P450 4F3). Arch Biochem Biophys. PMID 9675028
- Mesa J et al. (2015) Human prostaglandin reductase 1 (PGR1): Substrate specificity, inhibitor analysis and site-directed mutagenesis. Chem Biol Interact. PMID 25619643
- Odlander B et al. (1991) Leukotriene A4 hydrolase in the human B-lymphocytic cell line Raji: indications of catalytically divergent forms of the enzyme. Arch Biochem Biophys. PMID 1897988
- Gupta N et al. (1998) Kinetic mechanism of glutathione conjugation to leukotriene A4 by leukotriene C4 synthase. Biochim Biophys Acta. PMID 9554994
- Kikuta Y et al. (1994) Cloning and expression of a novel form of leukotriene B4 omega-hydroxylase from human liver. FEBS Lett. PMID 8026587
- Wickham S et al. (2011) Gamma-glutamyl compounds: substrate specificity of gamma-glutamyl transpeptidase enzymes. Anal Biochem. PMID 21447318
- Welsch DJ et al. (1994) Molecular cloning and expression of human leukotriene-C4 synthase. Proc Natl Acad Sci U S A. PMID 7937884
- Kalsotra A et al. (2004) Expression and characterization of human cytochrome P450 4F11: Putative role in the metabolism of therapeutic drugs and eicosanoids. Toxicol Appl Pharmacol. PMID 15364545
- Lee CW et al. (1983) Conversion of leukotriene D4 to leukotriene E4 by a dipeptidase released from the specific granule of human polymorphonuclear leucocytes. Immunology. PMID 6293969
- Sala A et al. (1990) Leukotriene E4 elimination and metabolism in normal human subjects. J Biol Chem. PMID 2174886
- Petrich K et al. (1996) The suppression of 5-lipoxygenation of arachidonic acid in human polymorphonuclear leucocytes by the 15-lipoxygenase product (15S)-hydroxy-(5Z,8Z,11Z,13E)-eicosatetraenoic acid: structure-activity relationship and mechanism of action. Biochem J. PMID 8615788
- Jin R et al. (1998) Role of human CYP4F2 in hepatic catabolism of the proinflammatory agent leukotriene B4. Arch Biochem Biophys. PMID 9799565
- Sjölinder M et al. (1999) Characterization of a leukotriene C4 export mechanism in human platelets: possible involvement of multidrug resistance-associated protein 1. J Lipid Res. PMID 10064732
- Horn T et al. (2013) Functional characterization of genetic enzyme variations in human lipoxygenases. Redox Biol. PMID 24282679
- Adachi H et al. (1989) Purification and characterization of human microsomal dipeptidase. J Biochem. PMID 2768222
- Murphy RC et al. (2007) Biosynthesis and metabolism of leukotrienes. Biochem J. PMID 17623009
- Berry KA et al. (2003) Urinary metabolites of leukotriene B4 in the human subject. J Biol Chem. PMID 12709426
- Dalli J et al. (2013) The novel 13S,14S-epoxy-maresin is converted by human macrophages to maresin 1 (MaR1), inhibits leukotriene A4 hydrolase (LTA4H), and shifts macrophage phenotype. FASEB J. PMID 23504711
- Dalli J et al. (2016) Maresin conjugates in tissue regeneration biosynthesis enzymes in human macrophages. Proc Natl Acad Sci U S A. PMID 27791009
- De Carolis E et al. (1996) Oxidative inactivation of human 5-lipoxygenase in phosphatidylcholine vesicles. Eur J Biochem. PMID 8631361